# Teichoic acid biosynthesis - Corynebacterium genitalium
KEGG pathway cgp00552
Organism: Corynebacterium genitalium (Prokaryotes > Bacteria > Actinomycetota > Corynebacterium)
Derived from the reference map by orthology, which does not show that the pathway is active here.
Class: Metabolism > Glycan biosynthesis and metabolism

[Reactions]
* di-trans,poly-cis-Undecaprenyl diphosphate => di-trans,poly-cis-Undecaprenyl phosphate. di-trans,poly-cis-Undecaprenyl diphosphate + H2O <=> di-trans,poly-cis-Undecaprenyl phosphate + Orthophosphate (R05627, EC 3.6.1.27). Catalysed by undecaprenyl-diphosphatase: KBP53_06055.
* UDP-N-acetyl-D-glucosamine + di-trans,poly-cis-Undecaprenyl phosphate => N-Acetyl-alpha-D-glucosaminyl-diphospho-ditrans,octacis-undecaprenol. UDP-N-acetyl-D-glucosamine + di-trans,poly-cis-Undecaprenyl phosphate <=> N-Acetyl-alpha-D-glucosaminyl-diphospho-ditrans,octacis-undecaprenol + UMP (R12859, EC 2.7.8.33). Catalysed by UDP-GlcNAc:undecaprenyl-phosphate/decaprenyl-phosphate GlcNAc-1-phosphate transferase: KBP53_04845.
